A KEGG organism pathway
Organism: Campylobacter sp. RM16704 (Prokaryotes > Bacteria > Campylobacterota > Campylobacter)
Derived from the reference map by orthology, which does not show that the pathway is active here.

Reactions
dTDP-4-oxo-6-deoxy-D-glucose <=> dTDP-4-dehydro-beta-L-rhamnose (R06514, EC 5.1.3.13). Catalysed by dTDP-4-dehydrorhamnose 3,5-epimerase: CAQ16704_0311.
D-Glucose 1-phosphate <=> D-Glucose 6-phosphate (R08639, EC 5.4.2.2). Catalysed by phosphomannomutase / phosphoglucomutase: CAQ16704_0269.

This pathway is Streptomycin biosynthesis - Campylobacter sp. RM16704.
KEGG pathway camr00521
Class: Metabolism > Biosynthesis of other secondary metabolites
